MapMan bin: Phytohormone action > signalling peptides > NCRP (non-cysteine-rich-peptide) category > DVL/ROT-peptide activity
Species: Aegilops tauschii
Database: MapMan bin assignment (PLAZA 5.0)
Identifier: 11.10.1.6
Parent bin: Phytohormone action > signalling peptides > NCRP (non-cysteine-rich-peptide) category
Child terms with annotated genes: Phytohormone action > signalling peptides > NCRP (non-cysteine-rich-peptide) category > DVL/ROT-peptide activity > DVL/RTFL-precursor polypeptide (21)

Phytohormone action > signalling peptides > NCRP (non-cysteine-rich-peptide) category > DVL/ROT-peptide activity > DVL/RTFL-precursor polypeptide (21):
AET5Gv20446300, AET1Gv20892500, AET1Gv20892900, AET3Gv20264200, AET1Gv20894100, AET1Gv20893000, AET3Gv20811700, AET3Gv20133100, AET1Gv20890900, AET3Gv21233900, AET1Gv20892800, AET1Gv20293600, AET1Gv20892400, AET4Gv20287900, AET4Gv20533500, AET1Gv20678800, AET1Gv20894000, AET5Gv20446100, AET5Gv20220200, AET7Gv21263800, AET3Gv20628900
